One subsystem of 74940 (GEMsforTrophicLevels), a genome-scale metabolic model of Oncorhynchus tshawytscha: 68 reactions and 92 genes.

1. HMR_0457, EC 2.7.1.31
   ATP + glycerate => 3-phospho-D-glycerate + ADP + H+  (cytosol)
   Genes: glyctk
   Evidence: PMID 16753811, 216417, 2537226, 6252205

2. HMR_3839, EC 1.1.1.95
   3-phospho-D-glycerate + NAD+ <=> 3-phosphonooxypyruvate + H+ + NADH  (cytosol)
   Genes: ENSOTSG00005020030
   Evidence: PMID 14645240

3. HMR_3841, EC 2.6.1.52
   3-phosphonooxypyruvate + glutamate <=> 3-phosphoserine + AKG  (cytosol)
   Genes: psat1
   Evidence: PMID 12633500, 6089514

4. HMR_3843, EC 3.1.3.3
   3-phosphoserine + H2O => Pi + serine  (cytosol)
   Genes: LOC112267050 or LOC112265472 or ENSOTSG00005045716
   Evidence: PMID 4307821

5. HMR_3845, EC 2.1.2.1
   serine + THF <=> 5,10-methylene-THF + glycine + H2O  (cytosol)
   Genes: ENSOTSG00005025351
   Evidence: PMID 10762066, 6821365, 8505317

6. HMR_3901, EC 2.1.1.20
   glycine + SAM => H+ + SAH + sarcosine  (cytosol)
   Genes: ENSOTSG00005042126
   Evidence: PMID 9597750

7. N, N-Dimethylglycine:Electron-Transfer Flavoprotein Oxidoreductase (Demethylating), EC 1.5.8.4
   formaldehyde + H+ + NADPH + sarcosine <=> dimethylglycine + H2O + NADP+  (cytosol)
   Genes: dmgdh

8. Formation of Hexanoyl-Glycine, EC 2.3.1.13
   glycine + hexanoyl-CoA => CoA + H+ + Hexanoyl-Glycine  (cytosol)
   Genes: ENSOTSG00005008897
   Evidence: PMID 500826, 8283379, 22133302, 8725270

9. Formation of Suberyl-Glycine, EC 2.3.1.13
   glycine + Suberyl Coenzyme A => CoA + H+ + Suberyl-Glycine  (cytosol)
   Genes: ENSOTSG00005008897
   Evidence: PMID 2775902, 947635

10. L-allo-threonine acetaldehyde-lyase (glycine-forming), EC 4.1.2.48, 4.1.2.49
   L-Allothreonine <=> acetaldehyde + glycine  (cytosol)

11. HMR_3883, EC 4.3.1.17, 4.3.1.19
   serine => H+ + NH3 + pyruvate  (cytosol)
   Genes: LOC112262893 or ENSOTSG00005043832 or LOC112233516 or sdsl
   Evidence: PMID 4433562

12. HMR_4198, EC 2.6.1.51
   pyruvate + serine => alanine + hydroxypyruvate  (cytosol)
   Genes: agxtb or ENSOTSG00005039328 or agxta
   Evidence: PMID 10347152, 6469715

13. HMR_4199, EC 3.5.1.14
   H2O + N-acetyl-L-alanine <=> acetate + alanine  (cytosol)
   Genes: LOC112214706 or ENSOTSG00005037259
   Evidence: PMID 9518469

14. HMR_4937, EC 2.3.2.2
   alanine + GSH <=> cys-gly + gamma-L-glutamyl-L-alanine  (cytosol)
   Genes: LOC112222321 or ENSOTSG00005020816 or ENSOTSG00005020849 or ENSOTSG00005023296 or ggt5a or ENSOTSG00005030779 or ENSOTSG00005030791 or ggt5b or ggt1b or LOC112259327 or LOC112257589 or LOC112219796
   Evidence: PMID 7892271

15. HMR_4466, EC 5.3.1.22
   hydroxypyruvate => 2-hydroxy-3-oxopropanoate  (cytosol)
   Genes: hyi

16. HMR_4200, EC 4.3.1.17, 4.3.1.19
   serine => dehydroalanine + H2O  (cytosol)
   Genes: LOC112262893 or ENSOTSG00005043832 or LOC112233516 or sdsl
   Evidence: PMID 4433562

17. HMR_3974, EC 4.3.1.17, 4.3.1.19
   dehydroalanine + H2O => H+ + NH3 + pyruvate  (cytosol)
   Genes: LOC112262893 or ENSOTSG00005043832 or LOC112233516 or sdsl
   Evidence: PMID 15618015, 4156834

18. HMR_0460, EC 2.7.1.31
   ATP + glycerate => 3-phospho-D-glycerate + ADP + H+  (mitochondria)
   Genes: glyctk
   Evidence: PMID 16753811, 216417, 2537226, 6252205

19. HMR_3750, EC 2.3.1.13
   CoA + H+ + isobutyrylglycine <=> glycine + isobutyryl-CoA  (mitochondria)
   Genes: ENSOTSG00005008897
   Evidence: PMID 3707752

20. HMR_3771, EC 2.3.1.13
   CoA + H+ + isovalerylglycine <=> glycine + isovaleryl-CoA  (mitochondria)
   Genes: ENSOTSG00005008897
   Evidence: PMID 3707752

21. HMR_3772, EC 2.3.1.13
   3-methylcrotonoylglycine + CoA + H+ <=> 3-methylcrotonyl-CoA + glycine  (mitochondria)
   Genes: ENSOTSG00005008897
   Evidence: PMID 657530, 11406611

22. HMR_3770, EC 1.3.8.5
   3-methylcrotonyl-CoA + FADH2 <=> FAD + isovaleryl-CoA  (mitochondria)
   Genes: ENSOTSG00005018127 or ENSOTSG00005018419 or ENSOTSG00005024490

23. HMR_3782, EC 2.3.1.13
   2-methylbutyryl-CoA + glycine <=> 2-methylbutyrylglycine + CoA + H+  (mitochondria)
   Genes: ENSOTSG00005008897
   Evidence: PMID 3707752

24. HMR_3847, EC 2.3.1.29
   CoA + L-2-amino-3-oxobutanoic acid <=> acetyl-CoA + glycine  (mitochondria)
   Genes: ENSOTSG00005026557 or ENSOTSG00005038354 or LOC112247023

25. HMR_3794, EC 2.3.1.1
   CoA + H+ + N-acetyl-L-alanine <=> acetyl-CoA + alanine  (mitochondria)
   Genes: nags
   Evidence: PMID 12594532, 12459178

26. Acetylation of Glycine
   acetyl-CoA + glycine => CoA + H+ + Acetyl-Glycine  (mitochondria)
   Evidence: PMID 24816252

27. Acetylation of Threonine
   acetyl-CoA + threonine => CoA + H+ + Acetyl-Threonine  (mitochondria)
   Evidence: PMID 24816252

28. Acetylation of Homoserine
   acetyl-CoA + homoserine => CoA + H+ + Acetylhomoserine  (mitochondria)
   Evidence: PMID 24816252

29. HMR_4788, EC 2.6.1.44
   alanine + glyoxalate => glycine + pyruvate  (mitochondria)
   Genes: agxt2 or agxtb or ENSOTSG00005039328 or agxta

30. HMR_3939, EC 2.3.1.37
   2-amino-3-oxoadipate + CoA <=> glycine + succinyl-CoA  (mitochondria)
   Genes: LOC112222112 or alas1 or LOC112222206 or ENSOTSG00005024994 or LOC112249165 or alas2
   Evidence: PMID 7592562

31. HMR_4742, EC 2.3.1.37
   glycine + H+ + succinyl-CoA => 5-aminolevulinate + CO2 + CoA  (mitochondria)
   Genes: LOC112222112 or alas1 or LOC112222206 or ENSOTSG00005024994 or LOC112249165 or alas2
   Evidence: PMID 7592562

32. HMR_4792, EC 2.1.2.1
   5,10-methylene-THF + glycine + H2O <=> serine + THF  (mitochondria)
   Genes: shmt2
   Evidence: PMID 10762066, 6821365, 8505317

33. HMR_8434, EC 1.8.1.4, 2.1.2.10
   S-aminomethyldihydrolipoamide + THF => 5,10-methylene-THF + dihydrolipoamide + H+ + NH3  (mitochondria)
   Genes: (LOC112215842 or LOC112222113) and (LOC112263127 or LOC112232820) and ENSOTSG00005017986 and ENSOTSG00005020263

34. HMR_6409, EC 1.8.1.4, 2.1.2.10
   H+ + lipoamide + NADH <=> dihydrolipoamide + NAD+  (mitochondria)
   Genes: (LOC112215842 or LOC112222113) and (LOC112263127 or LOC112232820) and ENSOTSG00005017986 and ENSOTSG00005020263
   Evidence: PMID 2643922

35. HMR_8436, EC 1.8.1.4, 2.1.2.10
   S-aminomethyldihydrolipoylprotein + THF => 5,10-methylene-THF + dihydrolipoylprotein + H+ + NH3  (mitochondria)
   Genes: (LOC112215842 or LOC112222113) and (LOC112263127 or LOC112232820) and ENSOTSG00005017986 and ENSOTSG00005020263

36. HMR_8437, EC 1.8.1.4, 2.1.2.10
   H+ + lipoylprotein + NADH <=> dihydrolipoylprotein + NAD+  (mitochondria)
   Genes: (LOC112215842 or LOC112222113) and (LOC112263127 or LOC112232820) and ENSOTSG00005017986 and ENSOTSG00005020263

37. HMR_8433, EC 1.8.1.4, 2.1.2.10
   glycine + H+ + lipoamide => CO2 + S-aminomethyldihydrolipoamide  (mitochondria)
   Genes: (LOC112215842 or LOC112222113) and (LOC112263127 or LOC112232820) and ENSOTSG00005017986 and ENSOTSG00005020263

38. HMR_8435, EC 1.4.4.2
   glycine + H+ + lipoylprotein => CO2 + S-aminomethyldihydrolipoylprotein  (mitochondria)
   Genes: (LOC112215842 or LOC112222113) and (LOC112263127 or LOC112232820) and ENSOTSG00005017986 and ENSOTSG00005020263

39. Formation of Propionyl-Glycine, EC 2.3.1.13
   glycine + propanoyl-CoA <=> CoA + H+ + Propionyl-Glycine  (mitochondria)
   Genes: ENSOTSG00005008897

40. Formation of Tiglylglycine, EC 2.3.1.13
   glycine + tiglyl-CoA <=> CoA + H+ + Tiglyl Glycine  (mitochondria)
   Genes: ENSOTSG00005008897

41. HMR_3752, EC 1.3.8.5
   FADH2 + methacrylyl-CoA <=> FAD + isobutyryl-CoA  (mitochondria)
   Genes: ENSOTSG00005018127 or ENSOTSG00005018419 or ENSOTSG00005024490

42. HMR_3784, EC 1.3.8.5
   2-methylbutyryl-CoA + FAD <=> FADH2 + tiglyl-CoA  (mitochondria)
   Genes: ENSOTSG00005018127 or ENSOTSG00005018419 or ENSOTSG00005024490

43. HMR_3849, EC 1.5.3.1, 1.5.99.1
   H2O + O2 + sarcosine => formaldehyde + glycine + H2O2  (peroxisome)
   Genes: ENSOTSG00005011979 or ENSOTSG00005014543 or ENSOTSG00005016460 or pipox

44. HMR_4789, EC 1.4.3.3
   glycine + H2O + O2 => glyoxalate + H+ + H2O2 + NH3  (peroxisome)
   Genes: dao.2

45. HMR_4791, EC 2.6.1.44
   alanine + glyoxalate => glycine + pyruvate  (peroxisome)
   Genes: agxtb or ENSOTSG00005039328 or agxta

46. HMR_4467, EC 2.6.1.51
   pyruvate + serine => alanine + hydroxypyruvate  (peroxisome)
   Genes: agxtb or ENSOTSG00005039328 or agxta

47. HMR_3852, EC 1.4.3.21
   aminoacetone + H2O + O2 => H+ + H2O2 + methylglyoxal + NH3  (cytosol)
   Genes: LOC112235204

48. HMR_3856, EC 1.1.1.79, 1.1.1.81
   H+ + methylglyoxal + NADH => D-lactaldehyde + NAD+  (cytosol)
   Genes: LOC112256143 or ENSOTSG00005002464 or LOC112220833

49. HMR_3860
   H+ + L-2-amino-3-oxobutanoic acid => aminoacetone + CO2  (mitochondria)

50. HMR_4584, EC 2.7.3.2
   ATP + creatine <=> ADP + creatine-phosphate + H+  (cytosol)
   Genes: LOC112244750 or LOC112249895 or ENSOTSG00005001635 or LOC112265305 or LOC112266890 or ENSOTSG00005016837 or ENSOTSG00005019243 or ENSOTSG00005024160 or LOC112228417 or ckba or ENSOTSG00005035955 or ENSOTSG00005038662 or ENSOTSG00005038663 or ENSOTSG00005039214 or ENSOTSG00005039876 or ENSOTSG00005040049 or LOC112258016

51. HMR_4696, EC 1.1.99.1
   choline + NAD+ => betaine_aldehyde + H+ + NADH  (cytosol)
   Genes: chdh

52. HMR_4697, EC 1.2.1.8
   betaine_aldehyde + H2O + NAD+ => betaine + 2 H+ + NADH  (cytosol)
   Genes: aldh7a1
   Evidence: PMID 10505788, 7646513

53. HMR_4699, EC 2.1.1.5
   betaine + homocysteine => dimethylglycine + methionine  (cytosol)
   Genes: LOC112230819 or bhmt

54. HMR_4698, EC 1.2.1.8
   betaine_aldehyde + H2O + NADP+ => betaine + 2 H+ + NADPH  (cytosol)
   Genes: aldh7a1
   Evidence: PMID 10505788, 7646513

55. HMR_8439, EC 1.5.8.4
   dimethylglycine + FAD + H2O => FADH2 + formaldehyde + sarcosine  (mitochondria)
   Genes: dmgdh

56. HMR_8441, EC 1.1.99.1
   choline + FAD => betaine_aldehyde + FADH2  (mitochondria)
   Genes: chdh

57. HMR_8440, EC 1.2.1.8
   betaine_aldehyde + H2O + NAD+ => betaine + 2 H+ + NADH  (mitochondria)
   Genes: aldh7a1

58. HMR_9718, EC 2.7.1.39
   ATP + homoserine => ADP + H+ + O-phospho-L-homoserine  (cytosol)

59. HMR_9486, EC 4.2.3.1
   H2O + O-phospho-L-homoserine => Pi + threonine  (cytosol)
   Genes: ENSOTSG00005024769 or ENSOTSG00005026921 or ENSOTSG00005044785

60. HMR_4284
   threonine => acetaldehyde + glycine  (cytosol)

61. HMR_4348, EC 4.3.1.19
   threonine => 2-oxobutyrate + H+ + NH3  (cytosol)
   Genes: LOC112262893 or ENSOTSG00005043832 or LOC112233516 or sdsl

62. HMR_8442, EC 1.2.7.2
   2-oxobutyrate + CoA + NAD+ => CO2 + NADH + propanoyl-CoA  (cytosol)

63. L-threonine:NAD+ oxidoreductase, EC 1.1.1.103
   NAD+ + threonine <=> H+ + NADH + L-2-amino-3-oxobutanoic acid  (cytosol)

64. ATP:L-aspartate 4-phosphotransferase, EC 2.7.2.4
   aspartate + ATP <=> ADP + 4-Phospho-L-aspartate  (cytosol)

65. HMR_5392, EC 6.3.2.17
   6 ATP + 6 glutamate + THF => 6 ADP + 6 H+ + 6 Pi + THF-hexaglutamate  (cytosol)
   Genes: LOC112220054
   Evidence: PMID 16859665, 2645826, 2695555, 7027025, 7142207

66. HMR_5393, EC 3.4.19.9
   6 H2O + THF-hexaglutamate => 6 glutamate + THF  (cytosol)
   Genes: ENSOTSG00005003894
   Evidence: PMID 12909365, 16859665

67. HMR_7702, EC 1.1.1.79, 1.1.1.81
   glyoxalate + H+ + NADPH <=> glycolate + NADP+  (cytosol)
   Genes: LOC112256143 or ENSOTSG00005002464 or LOC112220833

68. HMR_7703, EC 1.1.3.15
   glycolate + O2 => glyoxalate + H2O2  (cytosol)
   Genes: LOC112245914 or LOC112225478 or ENSOTSG00005033582 or hao1

Subsystem: Glycine, serine and threonine metabolism